Organism: Alitibacter langaaensis DSM 22999. Proteins placed by automatic annotation (unreviewed entries).

Sub-pathway: pyridoxine 5'-phosphate from D-erythrose 4-phosphate
Step 3 of 5: phosphoserine transaminase (EC 2.6.1.52). Genes: serC (C8D76_104117, A0A2U0T8G7)
  4-(phosphooxy)-L-threonine + 2-oxoglutarate = (R)-3-hydroxy-2-oxo-4-phosphooxybutanoate + L-glutamate [RHEA:16573]
  O-phospho-L-serine + 2-oxoglutarate = 3-phosphooxypyruvate + L-glutamate [RHEA:14329]

Pathway: pyridoxine 5'-phosphate biosynthesis (cofactor biosynthesis) in Alitibacter langaaensis DSM 22999.
